Pathway: Arginine and proline metabolism - Bergeyella porcorum
KEGG pathway bpor00330
Organism: Bergeyella porcorum (Prokaryotes > Bacteria > Bacteroidota > Bergeyella)
Projected from a reference pathway through KEGG orthologs, so not all of it need apply to this organism.
Class: Metabolism > Amino acid metabolism

## Proline degradation, proline => glutamate (module M00970, complete in this genome)
1. L-Proline => (S)-1-Pyrroline-5-carboxylate. L-Proline + Quinone <=> (S)-1-Pyrroline-5-carboxylate + Hydroquinone (R01253, EC 1.5.5.2). Catalysed by proline dehydrogenase: BPO_0136.
2. (S)-1-Pyrroline-5-carboxylate <=> L-Glutamate 5-semialdehyde. L-Glutamate 5-semialdehyde <=> (S)-1-Pyrroline-5-carboxylate + H2O (R03314). Non-enzymatic.
3. L-Glutamate 5-semialdehyde => L-Glutamate. L-Glutamate 5-semialdehyde + NADP+ + H2O <=> L-Glutamate + NADPH + H+ (R13148, EC 1.2.1.88). Catalysed by 1-pyrroline-5-carboxylate dehydrogenase: BPO_0239.

## Further reactions
- L-Arginine => Agmatine. L-Arginine <=> Agmatine + CO2 (R00566, EC 4.1.1.19). Catalysed by arginine decarboxylase: speA (BPO_0648).
- L-Ornithine <=> L-Glutamate 5-semialdehyde. L-Ornithine + 2-Oxoglutarate <=> L-Glutamate 5-semialdehyde + L-Glutamate (R00667, EC 2.6.1.13). Catalysed by ornithine--oxo-acid transaminase: rocD (BPO_0973).
- L-Glutamate 5-semialdehyde => L-Glutamate. L-Glutamate 5-semialdehyde + NAD+ + H2O <=> L-Glutamate + NADH + H+ (R00245, EC 1.2.1.88). Catalysed by 1-pyrroline-5-carboxylate dehydrogenase: BPO_0239.
- (S)-1-Pyrroline-5-carboxylate => L-Glutamate. (S)-1-Pyrroline-5-carboxylate + NAD+ + 2 H2O <=> L-Glutamate + NADH + H+ (R00707, EC 1.2.1.88). Catalysed by 1-pyrroline-5-carboxylate dehydrogenase: BPO_0239.
- L-4-Hydroxyglutamate semialdehyde => L-erythro-4-Hydroxyglutamate. L-erythro-4-Hydroxyglutamate + NADH + H+ <=> L-4-Hydroxyglutamate semialdehyde + NAD+ + H2O (R05051, EC 1.2.1.88). Catalysed by 1-pyrroline-5-carboxylate dehydrogenase: BPO_0239.
- L-erythro-4-Hydroxyglutamate => (4R)-4-Hydroxy-2-oxoglutarate. L-erythro-4-Hydroxyglutamate + 2-Oxoglutarate <=> (4R)-4-Hydroxy-2-oxoglutarate + L-Glutamate (R05052, EC 2.6.1.1). Catalysed by aspartate aminotransferase: aspB (BPO_2028), aspB (BPO_0220), aspB (BPO_0399).
- L-1-Pyrroline-3-hydroxy-5-carboxylate => L-erythro-4-Hydroxyglutamate. L-1-Pyrroline-3-hydroxy-5-carboxylate + NAD+ + 2 H2O <=> L-erythro-4-Hydroxyglutamate + NADH + H+ (R04444, EC 1.2.1.88). Catalysed by 1-pyrroline-5-carboxylate dehydrogenase: BPO_0239.
- L-1-Pyrroline-3-hydroxy-5-carboxylate => L-erythro-4-Hydroxyglutamate. L-1-Pyrroline-3-hydroxy-5-carboxylate + NADP+ + 2 H2O <=> L-erythro-4-Hydroxyglutamate + NADPH + H+ (R04445, EC 1.2.1.88). Catalysed by 1-pyrroline-5-carboxylate dehydrogenase: BPO_0239.

## Modules complete in this genome
- Proline degradation, proline => glutamate (M00970)
